Redox homeostasis > glutathione-based redox regulation > glutathione S-transferase activities > class theta glutathione S-transferase
Oryza sativa ssp. indica, MapMan bin assignment (PLAZA 5.0)

Identifier: 10.3.3.2
Parent bin: Redox homeostasis > glutathione-based redox regulation > glutathione S-transferase activities

Genes assigned to this bin (1):
- OsR498G1120426900.01
